AMP biosynthesis via salvage pathway in Chroicocephalus maculipennis

Class: Purine metabolism. Proteins placed by automatic annotation (unreviewed entries).

Sub-pathway: AMP from adenine
Step 1 of 1: adenine phosphoribosyltransferase (EC 2.4.2.7). Genes: Aprt (CHRMAC_R03382, A0A7K5NTC3)
  AMP + diphosphate = 5-phospho-alpha-D-ribose 1-diphosphate + adenine [RHEA:16609]

Sub-pathway: AMP from adenosine
Step 1 of 1: adenosine kinase (EC 2.7.1.20). Genes: Adk (CHRMAC_R04232, A0A7K5NR73)
  adenosine + ATP = AMP + ADP + H(+) [RHEA:20824]
